Organism: Helianthus annuus
Source: MapMan bin assignment (PLAZA 5.0)

Genes assigned to this bin (2):
- HanXRQChr06g0178081
- HanXRQChr09g0270261

MapMan bin: Protein modification > targeting peptide maturation > endomembrane system > gamma secretase complex > catalytic component PS
Identifier: 18.11.1.5.1
Parent bin: Protein modification > targeting peptide maturation > endomembrane system > gamma secretase complex
